Activation of the AP-1 family of transcription factors

Organism: Xenopus tropicalis
Source: Reactome R-XTR-450341

Inferred computationally, by protein orthology, from the curated human pathway; names of forms and residue numbers follow that pathway's proteins.

Evidence (PubMed): 9069263, 19167516, 7622446, 15564374

Parent pathway: MAPK targets/ Nuclear events mediated by MAP kinases

Steps in order:

Step 1: Activated JNKs phosphorylate c-JUN
Inputs: 2 ATP + JUN
Outputs: phospho-jun + 2 ADP
Takes place in: nucleoplasm
Enzyme or catalyst: Phosphorylated JNKs: MAPK8, MAPK9, MAPK10, JUN kinase activity (EC 2.7.11.24)
Where:
  phospho-jun: with O-phospho-L-serine at 63, O-phospho-L-serine at 73
  Phosphorylated JNKs: MAPK8, MAPK9, MAPK10 = any of phospho-mapk8, phospho-mapk10
  phospho-mapk8: with O-phospho-L-threonine, O4'-phospho-L-tyrosine
  phospho-mapk10: with O-phospho-L-threonine at 221, O4'-phospho-L-tyrosine at 223
Evidence (PubMed): 9561845, 18793328, 10871633
Follows, from another pathway: Activated human JNKs migrate to nucleoplasm (in JNK (c-Jun kinases) phosphorylation and activation mediated by activated human TAK1)
Leads to: step 3

Step 2: c-FOS activation by phospho ERK1/2
Inputs: 4 ATP + FOS
Outputs: 4 ADP + phospho-fos
Takes place in: nucleoplasm
Enzyme or catalyst: p-Y185,Y187 MAPK1 dimer, protein serine/threonine kinase activity (EC 2.7.11.-)
Where:
  phospho-fos: with O-phospho-L-serine at 362, O-phospho-L-serine at 374, O-phospho-L-threonine at 325, O-phospho-L-threonine at 331
  p-Y185,Y187 MAPK1 dimer = complex of 2 p-T185,Y187-MAPK1 (mapk1)
  p-T185,Y187-MAPK1 (mapk1): with O-phospho-L-threonine at 185, O4'-phospho-L-tyrosine at 187
Evidence (PubMed): 12134156, 7588633
Follows, from another pathway: Phosphorylated MAPKs translocate into the nucleus (in RAF/MAP kinase cascade)
Leads to: step 3

Step 3: Formation of Activated Protein 1 (AP-1) complex. cFOS/c-JUN heterodimer.
Inputs: phospho-jun + phospho-fos
Outputs: p-2S-cJUN:p-2S,2T-cFOS
Takes place in: nucleoplasm
Where:
  p-2S-cJUN:p-2S,2T-cFOS = complex of phospho-jun, phospho-fos
Evidence (PubMed): 7816143, 9030721

Genes (5): fos, jun, mapk1, mapk10, mapk8